Organism: Brassica oleracea
Source: MapMan bin assignment (PLAZA 5.0)

Genes assigned to this bin (2):
- BolC3t13386H
- BolC6t39007H

MapMan bin: Protein homeostasis > ubiquitin-proteasome system > ubiquitin-fold protein deconjugation > ubiquitin deconjugation > UCH deubiquitinase activities > deubiquitinase (UCH1/2)
Identifier: 19.2.3.1.3.1
Parent bin: Protein homeostasis > ubiquitin-proteasome system > ubiquitin-fold protein deconjugation > ubiquitin deconjugation > UCH deubiquitinase activities
